Pathway: Fatty acid biosynthesis - Chondrinema litorale
KEGG pathway clit00061
Organism: Chondrinema litorale (Prokaryotes > Bacteria > Bacteroidota > Chondrinema)
Derived from the reference map by orthology, which does not show that the pathway is active here.
Class: Metabolism > Lipid metabolism

[Fatty acid biosynthesis, elongation (module M00083, complete in this genome)]
1. Acetyl-[acyl-carrier protein] + Malonyl-[acyl-carrier protein] => Acetoacetyl-[acp]. Acetyl-[acyl-carrier protein] + Malonyl-[acyl-carrier protein] <=> Acetoacetyl-[acp] + CO2 + Acyl-carrier protein (R04355, EC 2.3.1.179). Catalysed by 3-oxoacyl-[acyl-carrier-protein] synthase II: fabF (OQ292_15085), OQ292_21300, OQ292_21315, fabF (OQ292_32715).
2. Acetoacetyl-[acp] <=> (3R)-3-Hydroxybutanoyl-[acyl-carrier protein]. (3R)-3-Hydroxybutanoyl-[acyl-carrier protein] + NADP+ <=> Acetoacetyl-[acp] + NADPH + H+ (R04533, EC 1.1.1.100). Catalysed by 3-oxoacyl-[acyl-carrier protein] reductase: OQ292_15860, fabG (OQ292_18250), fabG (OQ292_29215), OQ292_34350.
3. (3R)-3-Hydroxybutanoyl-[acyl-carrier protein] <=> But-2-enoyl-[acyl-carrier protein]. (3R)-3-Hydroxybutanoyl-[acyl-carrier protein] <=> But-2-enoyl-[acyl-carrier protein] + H2O (R04428, EC 4.2.1.59). Catalysed by 3-hydroxyacyl-[acyl-carrier-protein] dehydratase: OQ292_21295; UDP-3-O-[3-hydroxymyristoyl] N-acetylglucosamine deacetylase / 3-hydroxyacyl-[acyl-carrier-protein] dehydratase: OQ292_00980.
4. But-2-enoyl-[acyl-carrier protein] <=> Butyryl-[acp]. Butyryl-[acp] + NAD+ <=> But-2-enoyl-[acyl-carrier protein] + NADH + H+ (R04429, EC 1.3.1.9). Catalysed by enoyl-[acyl-carrier protein] reductase I: OQ292_05100. Alternatively: Butyryl-[acp] + NADP+ <=> But-2-enoyl-[acyl-carrier protein] + NADPH + H+ (R04430, EC 1.3.1.10). Catalysed by enoyl-[acyl-carrier protein] reductase I: OQ292_05100.
5. Butyryl-[acp] + Malonyl-[acyl-carrier protein] => 3-Oxohexanoyl-[acp]. Butyryl-[acp] + Malonyl-[acyl-carrier protein] <=> 3-Oxohexanoyl-[acp] + CO2 + Acyl-carrier protein (R04952, EC 2.3.1.179). Catalysed by 3-oxoacyl-[acyl-carrier-protein] synthase II: fabF, OQ292_21300, OQ292_21315.
6. 3-Oxohexanoyl-[acp] <=> (3R)-3-Hydroxyhexanoyl-[acyl-carrier protein]. (3R)-3-Hydroxyhexanoyl-[acyl-carrier protein] + NADP+ <=> 3-Oxohexanoyl-[acp] + NADPH + H+ (R04953, EC 1.1.1.100). Catalysed by 3-oxoacyl-[acyl-carrier protein] reductase: OQ292_15860, fabG, OQ292_34350.
7. (3R)-3-Hydroxyhexanoyl-[acyl-carrier protein] <=> trans-Hex-2-enoyl-[acp]. (3R)-3-Hydroxyhexanoyl-[acyl-carrier protein] <=> trans-Hex-2-enoyl-[acp] + H2O (R04954, EC 4.2.1.59). Catalysed by 3-hydroxyacyl-[acyl-carrier-protein] dehydratase: OQ292_21295; UDP-3-O-[3-hydroxymyristoyl] N-acetylglucosamine deacetylase / 3-hydroxyacyl-[acyl-carrier-protein] dehydratase: OQ292_00980.
8. trans-Hex-2-enoyl-[acp] <=> Hexanoyl-[acp]. Hexanoyl-[acp] + NAD+ <=> trans-Hex-2-enoyl-[acp] + NADH + H+ (R04955, EC 1.3.1.9). Catalysed by enoyl-[acyl-carrier protein] reductase I: OQ292_05100. Alternatively: Hexanoyl-[acp] + NADP+ <=> trans-Hex-2-enoyl-[acp] + NADPH + H+ (R04956, EC 1.3.1.10). Catalysed by enoyl-[acyl-carrier protein] reductase I: OQ292_05100.
9. Hexanoyl-[acp] + Malonyl-[acyl-carrier protein] => 3-Oxooctanoyl-[acp]. Hexanoyl-[acp] + Malonyl-[acyl-carrier protein] <=> 3-Oxooctanoyl-[acp] + CO2 + Acyl-carrier protein (R04957, EC 2.3.1.179). Catalysed by 3-oxoacyl-[acyl-carrier-protein] synthase II: fabF, OQ292_21300, OQ292_21315.
10. 3-Oxooctanoyl-[acp] <=> (3R)-3-Hydroxyoctanoyl-[acyl-carrier protein]. (3R)-3-Hydroxyoctanoyl-[acyl-carrier protein] + NADP+ <=> 3-Oxooctanoyl-[acp] + NADPH + H+ (R04536, EC 1.1.1.100). Catalysed by 3-oxoacyl-[acyl-carrier protein] reductase: OQ292_15860, fabG, OQ292_34350.
11. (3R)-3-Hydroxyoctanoyl-[acyl-carrier protein] <=> trans-Oct-2-enoyl-[acp]. (3R)-3-Hydroxyoctanoyl-[acyl-carrier protein] <=> trans-Oct-2-enoyl-[acp] + H2O (R04537, EC 4.2.1.59). Catalysed by 3-hydroxyacyl-[acyl-carrier-protein] dehydratase: OQ292_21295; UDP-3-O-[3-hydroxymyristoyl] N-acetylglucosamine deacetylase / 3-hydroxyacyl-[acyl-carrier-protein] dehydratase: OQ292_00980.
12. trans-Oct-2-enoyl-[acp] <=> Octanoyl-[acp]. Octanoyl-[acp] + NAD+ <=> trans-Oct-2-enoyl-[acp] + NADH + H+ (R04958, EC 1.3.1.9). Catalysed by enoyl-[acyl-carrier protein] reductase I: OQ292_05100. Alternatively: Octanoyl-[acp] + NADP+ <=> trans-Oct-2-enoyl-[acp] + NADPH + H+ (R04959, EC 1.3.1.10). Catalysed by enoyl-[acyl-carrier protein] reductase I: OQ292_05100.
13. Octanoyl-[acp] + Malonyl-[acyl-carrier protein] => 3-Oxodecanoyl-[acp]. Octanoyl-[acp] + Malonyl-[acyl-carrier protein] <=> 3-Oxodecanoyl-[acp] + CO2 + Acyl-carrier protein (R04960, EC 2.3.1.179). Catalysed by 3-oxoacyl-[acyl-carrier-protein] synthase II: fabF, OQ292_21300, OQ292_21315.
14. 3-Oxodecanoyl-[acp] <=> (3R)-3-Hydroxydecanoyl-[acyl-carrier protein]. (3R)-3-Hydroxydecanoyl-[acyl-carrier protein] + NADP+ <=> 3-Oxodecanoyl-[acp] + NADPH (R04534, EC 1.1.1.100). Catalysed by 3-oxoacyl-[acyl-carrier protein] reductase: OQ292_15860, fabG, OQ292_34350.
15. (3R)-3-Hydroxydecanoyl-[acyl-carrier protein] <=> trans-Dec-2-enoyl-[acp]. (3R)-3-Hydroxydecanoyl-[acyl-carrier protein] <=> trans-Dec-2-enoyl-[acp] + H2O (R04535, EC 4.2.1.59). Catalysed by 3-hydroxyacyl-[acyl-carrier-protein] dehydratase: OQ292_21295; UDP-3-O-[3-hydroxymyristoyl] N-acetylglucosamine deacetylase / 3-hydroxyacyl-[acyl-carrier-protein] dehydratase: OQ292_00980.
16. trans-Dec-2-enoyl-[acp] <=> Decanoyl-[acp]. Decanoyl-[acp] + NAD+ <=> trans-Dec-2-enoyl-[acp] + NADH + H+ (R04961, EC 1.3.1.9). Catalysed by enoyl-[acyl-carrier protein] reductase I: OQ292_05100. Alternatively: Decanoyl-[acp] + NADP+ <=> trans-Dec-2-enoyl-[acp] + NADPH + H+ (R04962, EC 1.3.1.10). Catalysed by enoyl-[acyl-carrier protein] reductase I: OQ292_05100.
17. Decanoyl-[acp] + Malonyl-[acyl-carrier protein] => 3-Oxododecanoyl-[acp]. Decanoyl-[acp] + Malonyl-[acyl-carrier protein] <=> 3-Oxododecanoyl-[acp] + CO2 + Acyl-carrier protein (R04963, EC 2.3.1.179). Catalysed by 3-oxoacyl-[acyl-carrier-protein] synthase II: fabF, OQ292_21300, OQ292_21315.
18. 3-Oxododecanoyl-[acp] <=> (3R)-3-Hydroxydodecanoyl-[acyl-carrier protein]. (3R)-3-Hydroxydodecanoyl-[acyl-carrier protein] + NADP+ <=> 3-Oxododecanoyl-[acp] + NADPH + H+ (R04964, EC 1.1.1.100). Catalysed by 3-oxoacyl-[acyl-carrier protein] reductase: OQ292_15860, fabG, OQ292_34350.
19. (3R)-3-Hydroxydodecanoyl-[acyl-carrier protein] <=> trans-Dodec-2-enoyl-[acp]. (3R)-3-Hydroxydodecanoyl-[acyl-carrier protein] <=> trans-Dodec-2-enoyl-[acp] + H2O (R04965, EC 4.2.1.59). Catalysed by 3-hydroxyacyl-[acyl-carrier-protein] dehydratase: OQ292_21295; UDP-3-O-[3-hydroxymyristoyl] N-acetylglucosamine deacetylase / 3-hydroxyacyl-[acyl-carrier-protein] dehydratase: OQ292_00980.
20. trans-Dodec-2-enoyl-[acp] <=> Dodecanoyl-[acyl-carrier protein]. Dodecanoyl-[acyl-carrier protein] + NAD+ <=> trans-Dodec-2-enoyl-[acp] + NADH + H+ (R04724, EC 1.3.1.9). Catalysed by enoyl-[acyl-carrier protein] reductase I: OQ292_05100. Alternatively: Dodecanoyl-[acyl-carrier protein] + NADP+ <=> trans-Dodec-2-enoyl-[acp] + NADPH + H+ (R04725, EC 1.3.1.10). Catalysed by enoyl-[acyl-carrier protein] reductase I: OQ292_05100.
21. Dodecanoyl-[acyl-carrier protein] + Malonyl-[acyl-carrier protein] => 3-Oxotetradecanoyl-[acp]. Dodecanoyl-[acyl-carrier protein] + Malonyl-[acyl-carrier protein] <=> 3-Oxotetradecanoyl-[acp] + CO2 + Acyl-carrier protein (R04726, EC 2.3.1.179). Catalysed by 3-oxoacyl-[acyl-carrier-protein] synthase II: fabF, OQ292_21300, OQ292_21315.
22. 3-Oxotetradecanoyl-[acp] <=> (3R)-3-Hydroxytetradecanoyl-[acyl-carrier protein]. (3R)-3-Hydroxytetradecanoyl-[acyl-carrier protein] + NADP+ <=> 3-Oxotetradecanoyl-[acp] + NADPH + H+ (R04566, EC 1.1.1.100). Catalysed by 3-oxoacyl-[acyl-carrier protein] reductase: OQ292_15860, fabG, OQ292_34350.
23. (3R)-3-Hydroxytetradecanoyl-[acyl-carrier protein] <=> trans-Tetradec-2-enoyl-[acp]. (3R)-3-Hydroxytetradecanoyl-[acyl-carrier protein] <=> trans-Tetradec-2-enoyl-[acp] + H2O (R04568, EC 4.2.1.59). Catalysed by 3-hydroxyacyl-[acyl-carrier-protein] dehydratase: OQ292_21295; UDP-3-O-[3-hydroxymyristoyl] N-acetylglucosamine deacetylase / 3-hydroxyacyl-[acyl-carrier-protein] dehydratase: OQ292_00980.
24. trans-Tetradec-2-enoyl-[acp] <=> Tetradecanoyl-[acp]. Tetradecanoyl-[acp] + NAD+ <=> trans-Tetradec-2-enoyl-[acp] + NADH + H+ (R04966, EC 1.3.1.9). Catalysed by enoyl-[acyl-carrier protein] reductase I: OQ292_05100. Alternatively: Tetradecanoyl-[acp] + NADP+ <=> trans-Tetradec-2-enoyl-[acp] + NADPH + H+ (R04967, EC 1.3.1.10). Catalysed by enoyl-[acyl-carrier protein] reductase I: OQ292_05100.
25. Tetradecanoyl-[acp] + Malonyl-[acyl-carrier protein] => 3-Oxohexadecanoyl-[acp]. Tetradecanoyl-[acp] + Malonyl-[acyl-carrier protein] <=> 3-Oxohexadecanoyl-[acp] + CO2 + Acyl-carrier protein (R04968, EC 2.3.1.179). Catalysed by 3-oxoacyl-[acyl-carrier-protein] synthase II: fabF, OQ292_21300, OQ292_21315.
26. 3-Oxohexadecanoyl-[acp] <=> (3R)-3-Hydroxypalmitoyl-[acyl-carrier protein]. (3R)-3-Hydroxypalmitoyl-[acyl-carrier protein] + NADP+ <=> 3-Oxohexadecanoyl-[acp] + NADPH + H+ (R04543, EC 1.1.1.100). Catalysed by 3-oxoacyl-[acyl-carrier protein] reductase: OQ292_15860, fabG, OQ292_34350.
27. (3R)-3-Hydroxypalmitoyl-[acyl-carrier protein] <=> trans-Hexadec-2-enoyl-[acp]. (3R)-3-Hydroxypalmitoyl-[acyl-carrier protein] <=> trans-Hexadec-2-enoyl-[acp] + H2O (R04544, EC 4.2.1.59). Catalysed by 3-hydroxyacyl-[acyl-carrier-protein] dehydratase: OQ292_21295; UDP-3-O-[3-hydroxymyristoyl] N-acetylglucosamine deacetylase / 3-hydroxyacyl-[acyl-carrier-protein] dehydratase: OQ292_00980.
28. trans-Hexadec-2-enoyl-[acp] <=> Hexadecanoyl-[acp]. Hexadecanoyl-[acp] + NAD+ <=> trans-Hexadec-2-enoyl-[acp] + NADH + H+ (R04969, EC 1.3.1.9). Catalysed by enoyl-[acyl-carrier protein] reductase I: OQ292_05100. Alternatively: Hexadecanoyl-[acp] + NADP+ <=> trans-Hexadec-2-enoyl-[acp] + NADPH + H+ (R04970, EC 1.3.1.10). Catalysed by enoyl-[acyl-carrier protein] reductase I: OQ292_05100.

[Fatty acid biosynthesis, initiation (module M00082, complete in this genome)]
1. Acetyl-CoA <=> Malonyl-CoA. ATP + Acetyl-CoA + HCO3- <=> ADP + Orthophosphate + Malonyl-CoA (R00742, EC 6.4.1.2). Catalysed by acetyl-CoA carboxylase, biotin carboxylase subunit: accC (OQ292_18000); acetyl-CoA carboxylase carboxyl transferase subunit alpha: OQ292_14560; acetyl-CoA carboxylase carboxyl transferase subunit beta: accD (OQ292_12910); acetyl-CoA carboxylase biotin carboxyl carrier protein: accB (OQ292_17995).
2. Malonyl-CoA => Malonyl-[acyl-carrier protein]. Malonyl-CoA + Acyl-carrier protein <=> CoA + Malonyl-[acyl-carrier protein] (R01626, EC 2.3.1.39). Catalysed by [acyl-carrier-protein] S-malonyltransferase: fabD (OQ292_08025).
3. From the substrate of step 1: Acetyl-CoA => Acetyl-[acyl-carrier protein]. Reaction R01624. No gene is listed for this step.
4. Acetyl-[acyl-carrier protein] + Malonyl-[acyl-carrier protein] => Acetoacetyl-[acp]. Reaction R04355 (fabF, OQ292_21300, OQ292_21315), as in step 1 of module M00083.
* Alternative to steps 3-4: Acetyl-CoA + Malonyl-[acyl-carrier protein] => Acetoacetyl-[acp]. Acetyl-CoA + Malonyl-[acyl-carrier protein] <=> Acetoacetyl-[acp] + CoA + CO2 (R10707, EC 2.3.1.180). Catalysed by 3-oxoacyl-[acyl-carrier-protein] synthase III: OQ292_06065, OQ292_17110, OQ292_17985, OQ292_25780, OQ292_29220.

[Further reactions]
* Hexadecanoic acid => Palmitoyl-CoA. ATP + Hexadecanoic acid + CoA <=> AMP + Palmitoyl-CoA + Diphosphate (R01280, EC 6.2.1.3). Catalysed by long-chain-fatty-acid---CoA ligase: OQ292_01500, OQ292_19905, OQ292_22760.
* Acyl-[acyl-carrier protein] + Malonyl-[acyl-carrier protein] => 3-Oxoacyl-[acyl-carrier protein]. Acyl-[acyl-carrier protein] + Malonyl-[acyl-carrier protein] <=> 3-Oxoacyl-[acyl-carrier protein] + CO2 + Acyl-carrier protein (R02768, EC 2.3.1.179). Catalysed by 3-oxoacyl-[acyl-carrier-protein] synthase II: fabF, OQ292_21300, OQ292_21315.
* 3-Oxoacyl-[acyl-carrier protein] <=> (3R)-3-Hydroxyacyl-[acyl-carrier protein]. (3R)-3-Hydroxyacyl-[acyl-carrier protein] + NADP+ <=> 3-Oxoacyl-[acyl-carrier protein] + NADPH + H+ (R02767, EC 1.1.1.100). Catalysed by 3-oxoacyl-[acyl-carrier protein] reductase: OQ292_15860, fabG, OQ292_34350.
* (3R)-3-Hydroxyacyl-[acyl-carrier protein] <=> trans-2,3-Dehydroacyl-[acyl-carrier protein]. (3R)-3-Hydroxyacyl-[acyl-carrier protein] <=> trans-2,3-Dehydroacyl-[acyl-carrier protein] + H2O (R10208, EC 4.2.1.59). Catalysed by 3-hydroxyacyl-[acyl-carrier-protein] dehydratase: OQ292_21295; UDP-3-O-[3-hydroxymyristoyl] N-acetylglucosamine deacetylase / 3-hydroxyacyl-[acyl-carrier-protein] dehydratase: OQ292_00980.
* trans-2,3-Dehydroacyl-[acyl-carrier protein] <=> Acyl-[acyl-carrier protein]. Acyl-[acyl-carrier protein] + NAD+ <=> trans-2,3-Dehydroacyl-[acyl-carrier protein] + NADH + H+ (R01403, EC 1.3.1.9). Catalysed by enoyl-[acyl-carrier protein] reductase I: OQ292_05100.
* trans-2,3-Dehydroacyl-[acyl-carrier protein] <=> Acyl-[acyl-carrier protein]. Acyl-[acyl-carrier protein] + NADP+ <=> trans-2,3-Dehydroacyl-[acyl-carrier protein] + NADPH + H+ (R01404, EC 1.3.1.10). Catalysed by enoyl-[acyl-carrier protein] reductase I: OQ292_05100.
* Hexadecanoyl-[acp] + Malonyl-[acyl-carrier protein] => 3-Oxostearoyl-[acp]. Hexadecanoyl-[acp] + Malonyl-[acyl-carrier protein] <=> 3-Oxostearoyl-[acp] + Acyl-carrier protein + CO2 (R07762, EC 2.3.1.179). Catalysed by 3-oxoacyl-[acyl-carrier-protein] synthase II: fabF, OQ292_21300, OQ292_21315.
* 3-Oxostearoyl-[acp] <=> (3R)-3-Hydroxyoctadecanoyl-[acyl-carrier protein]. 3-Oxostearoyl-[acp] + NADPH + H+ <=> (3R)-3-Hydroxyoctadecanoyl-[acyl-carrier protein] + NADP+ (R07763, EC 1.1.1.100). Catalysed by 3-oxoacyl-[acyl-carrier protein] reductase: OQ292_15860, fabG, OQ292_34350.
* (3R)-3-Hydroxyoctadecanoyl-[acyl-carrier protein] <=> (2E)-Octadecenoyl-[acp]. (3R)-3-Hydroxyoctadecanoyl-[acyl-carrier protein] <=> (2E)-Octadecenoyl-[acp] + H2O (R07764, EC 2.3.1.-, 4.2.1.-). Catalysed by 3-hydroxyacyl-[acyl-carrier-protein] dehydratase: OQ292_21295.
* (2E)-Octadecenoyl-[acp] <=> Octadecanoyl-[acyl-carrier protein]. (2E)-Octadecenoyl-[acp] + NADH + H+ <=> Octadecanoyl-[acyl-carrier protein] + NAD+ (R07765, EC 1.3.1.9). Catalysed by enoyl-[acyl-carrier protein] reductase I: OQ292_05100.
* Long-chain fatty acid => Long-chain acyl-CoA. ATP + Long-chain fatty acid + CoA <=> AMP + Diphosphate + Long-chain acyl-CoA (R00390, EC 6.2.1.3). Catalysed by long-chain-fatty-acid---CoA ligase: OQ292_01500, OQ292_19905, OQ292_22760.

[Other genes on the map]
* OQ292_15090: acyl carrier protein [K02078]
* OQ292_21320: hypothetical protein [K02078]

[Modules complete in this genome]
* beta-Oxidation, acyl-CoA synthesis (M00086)
* Fatty acid biosynthesis, initiation (M00082)
* Fatty acid biosynthesis, elongation (M00083)
